MapMan bin: Photosynthesis > photophosphorylation > chlororespiration > NADH dehydrogenase-like (NDH) complex > electron donor-binding subcomplex E > component NdhT
Species: Ananas comosus
Database: MapMan bin assignment (PLAZA 5.0)
Identifier: 1.1.8.1.5.2
Parent bin: Photosynthesis > photophosphorylation > chlororespiration > NADH dehydrogenase-like (NDH) complex > electron donor-binding subcomplex E

Genes assigned to this bin (1):
- LOC109726651 (NAD(P)H-quinone oxidoreductase subunit T, chloroplastic)
